Carbohydrate-active enzymes of one genome, by CAZy family (locus or protein name [GenBank protein]).
Glycoside Hydrolases (GH) in 12 proteins; GlycosylTransferases (GT) in 22 proteins; Carbohydrate Esterases (CE) in 3 proteins; Carbohydrate-Binding Modules (CBM) in 2 proteins

GH3 (2): AVI53_15465 [APS61790.1]; AVI53_09735 [APS60812.1]
GH17 (1): AVI53_03970 [APS59819.1]
GH23 (1): AVI53_02425 [APS59561.1]
GH23+CBM50+CBM50+CBM50+CBM50+CBM50 (1): AVI53_01610 [APS59423.1]
GH32 (1): AVI53_14790 [APS61674.1]
GH73 (1): AVI53_03660 [APS59765.1]
GH103 (1): AVI53_07970 [APS60510.1]
GHnc (4): AVI53_03285 [APS59700.1]; AVI53_04030 [APS59829.1]; AVI53_00030 [APS59157.1]; AVI53_06040 [APS60178.1]
GT2 (5): AVI53_05880 [APS60151.1]; AVI53_05885 [APS61922.1]; AVI53_09425 [APS60761.1]; AVI53_10495 [APS60935.1]; AVI53_06545 [APS60270.1]
GT4 (4): AVI53_10510 [APS60938.1]; AVI53_12135 [APS61220.1]; AVI53_10505 [APS60937.1]; AVI53_12150 [APS61221.1]
GT9 (2): AVI53_05890 [APS60152.1]; AVI53_05895 (fragment) [APS61923.1]
GT19 (1): AVI53_13650 [APS61486.1]
GT28 (1): AVI53_09880 (MurG) [APS61967.1]
GT30 (1): AVI53_05870 [APS60149.1]
GT41 (2): AVI53_15575 [APS61809.1]; AVI53_04220 [APS59863.1]
GT51 (2): AVI53_08610 [APS60624.1]; AVI53_09285 [APS60737.1]
GT83 (1): AVI53_06560 [APS60272.1]
GT119 (2): AVI53_09885 [APS60838.1]; AVI53_07975 [APS61943.1]
GTnc (1): AVI53_12190 [APS61229.1]
CE4 (2): AVI53_07915 (fragment) [APS60500.1]; AVI53_07920 (fragment) [APS60501.1]
CE11 (1): AVI53_09850 [APS60833.1]
CBM50 (1): AVI53_00755 [APS59278.1]

This is Piscirickettsia salmonis PM49811B.